Fatty acid biosynthesis in Halobacillus litoralis

Class: Lipid metabolism. Proteins placed by automatic annotation (unreviewed entries).

Member: beta-ketoacyl-[acyl-carrier-protein] synthase III (EC 2.3.1.180); branched-chain beta-ketoacyl-[acyl-carrier-protein] synthase (EC 2.3.1.300). Genes: fabH (HLI_05000, A0A410MA78)
  malonyl-[ACP] + acetyl-CoA + H(+) = 3-oxobutanoyl-[ACP] + CO2 + CoA [RHEA:12080]
  2-methylpropanoyl-CoA + malonyl-[ACP] + H(+) = 4-methyl-3-oxopentanoyl-[ACP] + CO2 + CoA [RHEA:42268]
  butanoyl-CoA + malonyl-[ACP] + H(+) = 3-oxohexanoyl-[ACP] + CO2 + CoA [RHEA:42248]
  hexanoyl-CoA + malonyl-[ACP] + H(+) = 3-oxooctanoyl-[ACP] + CO2 + CoA [RHEA:42256]
  3-methylbutanoyl-CoA + malonyl-[ACP] + H(+) = 5-methyl-3-oxohexanoyl-[ACP] + CO2 + CoA [RHEA:42272]
  propanoyl-CoA + malonyl-[ACP] + H(+) = 3-oxopentanoyl-[ACP] + CO2 + CoA [RHEA:42244]
  (2S)-2-methylbutanoyl-CoA + malonyl-[ACP] + H(+) = (4S)-4-methyl-3-oxohexanoyl-[ACP] + CO2 + CoA [RHEA:42276]
  pentanoyl-CoA + malonyl-[ACP] + H(+) = 3-oxoheptanoyl-[ACP] + CO2 + CoA [RHEA:42252]
  heptanoyl-CoA + malonyl-[ACP] + H(+) = 3-oxononanoyl-[ACP] + CO2 + CoA [RHEA:42260]
Member: beta-ketoacyl-[acyl-carrier-protein] synthase III (EC 2.3.1.180); branched-chain beta-ketoacyl-[acyl-carrier-protein] synthase (EC 2.3.1.300). Genes: fabH (GLV98_11745, A0A845EEM9)
  malonyl-[ACP] + acetyl-CoA + H(+) = 3-oxobutanoyl-[ACP] + CO2 + CoA [RHEA:12080]
  2-methylpropanoyl-CoA + malonyl-[ACP] + H(+) = 4-methyl-3-oxopentanoyl-[ACP] + CO2 + CoA [RHEA:42268]
  butanoyl-CoA + malonyl-[ACP] + H(+) = 3-oxohexanoyl-[ACP] + CO2 + CoA [RHEA:42248]
  3-methylbutanoyl-CoA + malonyl-[ACP] + H(+) = 5-methyl-3-oxohexanoyl-[ACP] + CO2 + CoA [RHEA:42272]
  hexanoyl-CoA + malonyl-[ACP] + H(+) = 3-oxooctanoyl-[ACP] + CO2 + CoA [RHEA:42256]
  propanoyl-CoA + malonyl-[ACP] + H(+) = 3-oxopentanoyl-[ACP] + CO2 + CoA [RHEA:42244]
  (2S)-2-methylbutanoyl-CoA + malonyl-[ACP] + H(+) = (4S)-4-methyl-3-oxohexanoyl-[ACP] + CO2 + CoA [RHEA:42276]
  heptanoyl-CoA + malonyl-[ACP] + H(+) = 3-oxononanoyl-[ACP] + CO2 + CoA [RHEA:42260]
  pentanoyl-CoA + malonyl-[ACP] + H(+) = 3-oxoheptanoyl-[ACP] + CO2 + CoA [RHEA:42252]
Member: 3-oxoacyl-[acyl-carrier-protein] reductase (EC 1.1.1.100). Genes: HLI_01845 (A0A410M8L4), fabG (GLV98_04505, A0A845E3B4)
  a (3R)-hydroxyacyl-[ACP] + NADP(+) = a 3-oxoacyl-[ACP] + NADPH + H(+) [RHEA:17397]
Member: beta-ketoacyl-[acyl-carrier-protein] synthase I (EC 2.3.1.41); beta-ketoacyl-[acyl-carrier-protein] synthase II (EC 2.3.1.179). Genes: fabF (HLI_04995, A0A410MIP7), fabF (GLV98_11740, A0A845E4F6)
  a fatty acyl-[ACP] + malonyl-[ACP] + H(+) = a 3-oxoacyl-[ACP] + holo-[ACP] + CO2 [RHEA:22836]
  (9Z)-hexadecenoyl-[ACP] + malonyl-[ACP] + H(+) = 3-oxo-(11Z)-octadecenoyl-[ACP] + holo-[ACP] + CO2 [RHEA:55040]
Other members. Genes: acpP (HLI_01840, A0A410M8I8), HLI_19445 (A0A410MHQ0), accB (GLV98_00835, A0A845DZB6), acpP (GLV98_04500, A0A845EBU4)
